EMBL GEMs Thiothrix flexilis DSM 14609: Glycolysis / Gluconeogenesis
Organism: Thiothrix flexilis DSM 14609
21 reactions and 26 genes.
The model file names no subsystems; reactions are grouped by the subsystem or pathway that their identifiers have in BiGG, VMH, KEGG or MetaCyc, so a group may be only a fragment of its pathway.

1. Enolase, EC 4.2.1.11
   D-Glycerate 2-phosphate <-> H2O + Phosphoenolpyruvate  (cytosol)
   Genes: WP_020561220.1

2. Pyruvate kinase, EC 2.7.1.40
   ADP + H+ + Phosphoenolpyruvate -> ATP + Pyruvate  (cytosol)
   Genes: WP_020557938.1 or WP_020560662.1

3. Pyruvate dehydrogenase, EC 2.3.1.12
   CoA + NAD+ + Pyruvate -> Acetyl-CoA + CO2 + NADH  (cytosol)
   Genes: (WP_020559060.1 and WP_020559061.1 and WP_020559062.1) or (WP_020559060.1 and WP_020559061.1 and WP_020559197.1)

4. Pyruvate-ferredoxin oxidoreductase, EC 1.2.7.1, 1.2.7.11
   CoA + Pyruvate + 2 Oxidized ferredoxin -> Acetyl-CoA + CO2 + H+ + 2 Reduced ferredoxin  (cytosol)

5. Phosphoenolpyruvate synthase, EC 2.7.9.2
   ATP + H2O + Pyruvate -> AMP + 2 H+ + Phosphoenolpyruvate + Phosphate  (cytosol)
   Genes: WP_020560898.1 or WP_020561365.1

6. Fructose-bisphosphate aldolase, EC 4.1.2.13
   D-Fructose 1,6-bisphosphate <-> Dihydroxyacetone phosphate + Glyceraldehyde 3-phosphate  (cytosol)
   Genes: WP_020557937.1

7. Triose-phosphate isomerase, EC 5.3.1.1
   Dihydroxyacetone phosphate <-> Glyceraldehyde 3-phosphate  (cytosol)
   Genes: WP_020559870.1

8. Glyceraldehyde-3-phosphate dehydrogenase, EC 1.2.1.59
   Glyceraldehyde 3-phosphate + NAD+ + Phosphate <-> 3-Phospho-D-glyceroyl phosphate + H+ + NADH  (cytosol)
   Genes: WP_020557940.1

9. Phosphoglycerate kinase, EC 2.7.2.3
   3-Phospho-D-glycerate + ATP <-> 3-Phospho-D-glyceroyl phosphate + ADP  (cytosol)
   Genes: WP_020557939.1

10. Fructose-bisphosphatase, EC 3.1.3.11
   D-Fructose 1,6-bisphosphate + H2O -> D-Fructose 6-phosphate + Phosphate  (cytosol)
   Genes: WP_020559089.1 or WP_020561215.1

11. Glucose 6 phosphate isomerase, EC 5.3.1.9
   Beta D glucose 6 phosphate <-> D-Fructose 6-phosphate  (cytosol)
   Genes: WP_020560987.1

12. Glucose-6-phosphate isomerase, EC 5.3.1.9
   D-Glucose 6-phosphate <-> D-Fructose 6-phosphate  (cytosol)
   Genes: WP_020560987.1

13. Glucose-1-phosphatase, EC 3.1.3.10
   D-Glucose 1-phosphate + H2O -> D-Glucose + Phosphate  (periplasm)

14. Hexokinase (D-glucose:ATP), EC 2.7.1.2
   ATP + D-Glucose -> ADP + D-Glucose 6-phosphate + H+  (cytosol)
   Genes: WP_020560985.1 or WP_020560997.1

15. PEPCK re, EC 4.1.1.32
   GTP + Oxaloacetate -> CO2 + GDP + Phosphoenolpyruvate  (cytosol)
   Genes: WP_020558805.1

16. Phosphoglycerate mutase, EC 5.4.2.12
   D-Glycerate 2-phosphate <-> 3-Phospho-D-glycerate  (cytosol)
   Genes: WP_020558231.1 or WP_083915715.1

17. 1,4-alpha-glucan branching enzyme (glycogen -> bglycogen), EC 2.4.1.18
   Glycogen -> Branching glycogen  (cytosol)
   Genes: WP_020558361.1

18. Glycogen debranching enzyme (bglycogen -> glycogen), EC 2.4.1.18
   Branching glycogen -> Glycogen  (cytosol)

19. Glycogen phosphorylase
   Glycogen + Phosphate -> D-Glucose 1-phosphate  (cytosol)
   Genes: WP_020558359.1 or WP_020558361.1

20. Glucose-1-phosphate adenylyltransferase, EC 2.7.7.27
   ATP + D-Glucose 1-phosphate + H+ -> ADPglucose + Diphosphate  (cytosol)
   Genes: WP_020559722.1

21. Glycogen synthase (ADPGlc), EC 2.4.1.21
   ADPglucose -> ADP + Glycogen + H+  (cytosol)
   Genes: WP_020558360.1 or WP_020558611.1